Isoleucine, leucine, valine biosynthesis in Candidatus Niyogibacteria bacterium

Genome GCA_016432485.1 (Other_Bacteria); 2 of 11 orthologous groups present.

- IlvB, Acetolactate synthase large subunit (COG0028; EC 2.2.1.6): HYY55_03895 (QQG46075.1, 587 aa)
- IlvE, Branched-chain amino acid aminotransferase (COG0115; EC 2.6.1.42): HYY55_02155 (QQG46624.1, 309 aa)
Not found in this genome: IlvA (COG1171), IlvH (COG0440), IlvC (COG0059), IlvD (COG0129), LeuA (COG0119), LeuC (COG0065), LeuD (COG0066), AspB (COG0436), TyrB (COG1448)
